Peroxisome - Corynebacterium cystitidis
KEGG pathway ccys04146
Organism: Corynebacterium cystitidis (Prokaryotes > Bacteria > Actinomycetota > Corynebacterium)
Genes are placed on KEGG's reference pathway by orthology. The organism may not use every step.
Class: Cellular Processes > Transport and catabolism

Peroxisomes are essential organelles that play a key role in redox signalling and lipid homeostasis. They contribute to many crucial metabolic processes such as fatty acid oxidation, biosynthesis of ether lipids and free radical detoxification. The biogenesis of peroxisomes starts with the early peroxins PEX3, PEX16 and PEX19 and proceeds via several steps. The import of membrane proteins into peroxisomes needs PEX19 for recognition, targeting and insertion via docking at PEX3. Matrix proteins in the cytosol are recognized by peroxisomal targeting signals (PTS) and transported to the docking complex at the peroxisomal membrane. Peroxisomes' deficiencies lead to severe and often fatal inherited peroxisomal disorders (PD). PDs are usually classified in two groups. The first group is disorders of peroxisome biogenesis which include Zellweger syndrome, and the second group is single peroxisomal enzyme deficiencies.

## Genes
- icd_1 (SAMEA4530656_1906): isocitrate dehydrogenase [K00031; EC 1.1.1.42]
- acx (SAMEA4530656_2529): acyl-CoA oxidase [K00232; EC 1.3.3.6]
- SAMEA4530656_0501: acyl-CoA synthetase [K01897; EC 6.2.1.3]
- fadD_2 (SAMEA4530656_2187): long-chain-fatty-acid--CoA ligase [K01897; EC 6.2.1.3]
- fadD_3 (SAMEA4530656_2188): long-chain-fatty-acid--CoA ligase [K01897; EC 6.2.1.3]
- nudC (SAMEA4530656_1747): NADH pyrophosphatase [K03426; EC 3.6.1.22]
- katA (SAMEA4530656_2336): catalase [K03781; EC 1.11.1.6]
- sodA (SAMEA4530656_2796): Superoxide dismutase [K04564; EC 1.15.1.1]
